Organism: Hydrocarboniclastica marina. Proteins placed by automatic annotation (unreviewed entries).

Sub-pathway: 5-aminolevulinate from L-glutamyl-tRNA(Glu)
Step 1 of 2: glutamyl-tRNA reductase (EC 1.2.1.70). Genes: hemA (soil367_04450, A0A4P7XHF5)
  (S)-4-amino-5-oxopentanoate + tRNA(Glu) + NADP(+) = L-glutamyl-tRNA(Glu) + NADPH + H(+) [RHEA:12344]
Step 2 of 2: glutamate-1-semialdehyde 2,1-aminomutase (EC 5.4.3.8). Genes: hemL (soil367_02610, A0A4P7XDP1)
  (S)-4-amino-5-oxopentanoate = 5-aminolevulinate [RHEA:14265]

Sub-pathway: coproporphyrinogen-III from 5-aminolevulinate
Step 1 of 4: porphobilinogen synthase (EC 4.2.1.24). Genes: soil367_15975 (A0A4P7XMI2)
  2 5-aminolevulinate = porphobilinogen + 2 H2O + H(+) [RHEA:24064]
Step 2 of 4: hydroxymethylbilane synthase (EC 2.5.1.61). Genes: hemC (soil367_16315, A0A4P7XML2)
  4 porphobilinogen + H2O = hydroxymethylbilane + 4 NH4(+) [RHEA:13185]
Step 3 of 4: uroporphyrinogen-III synthase (EC 4.2.1.75). Genes: soil367_16320 (A0A4P7XK30)
  hydroxymethylbilane = uroporphyrinogen III + H2O [RHEA:18965]
Step 4 of 4: uroporphyrinogen decarboxylase (EC 4.1.1.37). Genes: hemE (soil367_03515, A0A4P7XDY5)
  uroporphyrinogen III + 4 H(+) = coproporphyrinogen III + 4 CO2 [RHEA:19865]

Sub-pathway: protoporphyrinogen-IX from coproporphyrinogen-III (AdoMet route)
Step 1 of 1: coproporphyrinogen dehydrogenase (EC 1.3.98.3). Genes: hemN (soil367_17520, A0A4P7XLV1)
  coproporphyrinogen III + 2 S-adenosyl-L-methionine = protoporphyrinogen IX + 2 5'-deoxyadenosine + 2 L-methionine + 2 CO2 [RHEA:15425]

Sub-pathway: protoporphyrinogen-IX from coproporphyrinogen-III (O2 route)
Step 1 of 1: coproporphyrinogen oxidase (EC 1.3.3.3). Genes: hemF (soil367_00140, A0A4P7XDP3)
  coproporphyrinogen III + O2 + 2 H(+) = protoporphyrinogen IX + 2 CO2 + 2 H2O [RHEA:18257]

Sub-pathway: protoporphyrin-IX from protoporphyrinogen-IX
Step 1 of 1. Genes: hemJ (soil367_02625, A0A4P7XDG7)
  protoporphyrinogen IX + 3 A = protoporphyrin IX + 3 AH2 [RHEA:62000]

Pathway: protoporphyrin-IX biosynthesis (porphyrin-containing compound metabolism) in Hydrocarboniclastica marina.
